# Phenylalanine metabolism - Neisseria cinerea
KEGG pathway ncz00360
Organism: Neisseria cinerea (Prokaryotes > Bacteria > Betaproteobacteria > Neisseria)
The steps and any description are KEGG's general ones. This genome's genes are matched to them by orthology.
Class: Metabolism > Amino acid metabolism

Reactions
Phenylpyruvate <=> L-Phenylalanine. L-Phenylalanine + 2-Oxoglutarate <=> Phenylpyruvate + L-Glutamate (R00694, EC 2.6.1.1, 2.6.1.57). Catalysed by aspartate aminotransferase: aspC (NCTC10294_00190); aromatic-amino-acid transaminase: tyrB (NCTC10294_01142).
